Chorismate biosynthesis in Cryptosporangium phraense

Class: Metabolic intermediate biosynthesis. Proteins placed by automatic annotation (unreviewed entries).

Sub-pathway: chorismate from D-erythrose 4-phosphate and phosphoenolpyruvate
Step 1 of 7: 3-deoxy-7-phosphoheptulonate synthase (EC 2.5.1.54). Genes: FL583_29120 (A0A545AJM4)
  D-erythrose 4-phosphate + phosphoenolpyruvate + H2O = 7-phospho-2-dehydro-3-deoxy-D-arabino-heptonate + phosphate [RHEA:14717]
Step 2 of 7: 3-dehydroquinate synthase (EC 4.2.3.4). Genes: aroB (FL583_28575, A0A545AJX1)
  7-phospho-2-dehydro-3-deoxy-D-arabino-heptonate = 3-dehydroquinate + phosphate [RHEA:21968]
Step 3 of 7: 3-dehydroquinate dehydratase (EC 4.2.1.10). Genes: aroQ (FL583_28580, A0A545AK50)
  3-dehydroquinate = 3-dehydroshikimate + H2O [RHEA:21096]
Step 4 of 7: shikimate dehydrogenase (NADP(+)) (EC 1.1.1.25). Genes: FL583_05790 (A0A545AY24)
  shikimate + NADP(+) = 3-dehydroshikimate + NADPH + H(+) [RHEA:17737]
Step 5 of 7: shikimate kinase (EC 2.7.1.71). Genes: aroK (FL583_28570, A0A545AJV3)
  shikimate + ATP = 3-phosphoshikimate + ADP + H(+) [RHEA:13121]
Step 6 of 7: 3-phosphoshikimate 1-carboxyvinyltransferase (EC 2.5.1.19). Genes: aroA (FL583_25505, A0A545ALZ3)
  3-phosphoshikimate + phosphoenolpyruvate = 5-O-(1-carboxyvinyl)-3-phosphoshikimate + phosphate [RHEA:21256]
Step 7 of 7: chorismate synthase (EC 4.2.3.5). Genes: aroC (FL583_28565, A0A545AJW1)
  5-O-(1-carboxyvinyl)-3-phosphoshikimate = chorismate + phosphate [RHEA:21020]
